Pathway: Glycolysis / Gluconeogenesis - Blastochloris tepida
KEGG pathway blag00010
Organism: Blastochloris tepida (Prokaryotes > Bacteria > Alphaproteobacteria > Blastochloris)
Derived from the reference map by orthology, which does not show that the pathway is active here.
Class: Metabolism > Carbohydrate metabolism

Glycolysis is the process of converting glucose into pyruvate and generating small amounts of ATP (energy) and NADH (reducing power). It is a central pathway that produces important precursor metabolites: six-carbon compounds of glucose-6P and fructose-6P and three-carbon compounds of glycerone-P, glyceraldehyde-3P, glycerate-3P, phosphoenolpyruvate, and pyruvate. Acetyl-CoA, another important precursor metabolite, is produced by oxidative decarboxylation of pyruvate. When the enzyme genes of this pathway are examined in completely sequenced genomes, the reaction steps of three-carbon compounds from glycerone-P to pyruvate form a conserved core module, which is found in almost all organisms and which sometimes contains operon structures in bacterial genomes. Gluconeogenesis is a synthesis pathway of glucose from noncarbohydrate precursors. It is essentially a reversal of glycolysis with minor variations of alternative paths.

## Glycolysis (Embden-Meyerhof pathway), glucose => pyruvate (module M00001, complete in this genome)
1) alpha-D-Glucose => alpha-D-Glucose 6-phosphate. ATP + alpha-D-Glucose <=> ADP + alpha-D-Glucose 6-phosphate (R01786, EC 2.7.1.2). Catalysed by glucokinase: glk (BLTE_01930).
2) alpha-D-Glucose 6-phosphate <=> D-Fructose 6-phosphate (R13199, EC 5.3.1.9). Catalysed by glucose-6-phosphate isomerase: BLTE_25160.
3) D-Fructose 6-phosphate => D-Fructose 1,6-bisphosphate. ATP + D-Fructose 6-phosphate <=> ADP + D-Fructose 1,6-bisphosphate (R00756, EC 2.7.1.11). Catalysed by 6-phosphofructokinase 2: BLTE_00930.
4) D-Fructose 1,6-bisphosphate <=> Glycerone phosphate + D-Glyceraldehyde 3-phosphate (R01068, EC 4.1.2.13). Catalysed by fructose-bisphosphate aldolase, class II: cbbA (BLTE_02170).
5) Glycerone phosphate <=> D-Glyceraldehyde 3-phosphate. D-Glyceraldehyde 3-phosphate <=> Glycerone phosphate (R01015, EC 5.3.1.1). Catalysed by triosephosphate isomerase (TIM): tpiA (BLTE_23060).
6) D-Glyceraldehyde 3-phosphate <=> 3-Phospho-D-glyceroyl phosphate. D-Glyceraldehyde 3-phosphate + Orthophosphate + NAD+ <=> 3-Phospho-D-glyceroyl phosphate + NADH + H+ (R01061, EC 1.2.1.12). Catalysed by glyceraldehyde 3-phosphate dehydrogenase (phosphorylating): gapA (BLTE_34930).
7) 3-Phospho-D-glyceroyl phosphate <=> 3-Phospho-D-glycerate. ATP + 3-Phospho-D-glycerate <=> ADP + 3-Phospho-D-glyceroyl phosphate (R01512, EC 2.7.2.3). Catalysed by phosphoglycerate kinase: pgk (BLTE_34910).
8) 3-Phospho-D-glycerate <=> 2-Phospho-D-glycerate. 2-Phospho-D-glycerate <=> 3-Phospho-D-glycerate (R01518, EC 5.4.2.11). Catalysed by 2,3-bisphosphoglycerate-dependent phosphoglycerate mutase: gpmA (BLTE_29180).
9) 2-Phospho-D-glycerate <=> Phosphoenolpyruvate. 2-Phospho-D-glycerate <=> Phosphoenolpyruvate + H2O (R00658, EC 4.2.1.11). Catalysed by enolase 1/2/3: eno (BLTE_18820).
10) Phosphoenolpyruvate => Pyruvate. ATP + Pyruvate <=> ADP + Phosphoenolpyruvate (R00200, EC 2.7.1.40). Catalysed by pyruvate kinase: pykA (BLTE_04570).

## Gluconeogenesis, oxaloacetate => fructose-6P (module M00003, complete in this genome)
1) Oxaloacetate => Phosphoenolpyruvate. GTP + Oxaloacetate <=> GDP + Phosphoenolpyruvate + CO2 (R00431, EC 4.1.1.32). Catalysed by phosphoenolpyruvate carboxykinase (GTP): pckG (BLTE_00890). Alternatively: ITP + Oxaloacetate <=> IDP + Phosphoenolpyruvate + CO2 (R00726, EC 4.1.1.32). Catalysed by phosphoenolpyruvate carboxykinase (GTP): pckG.
2) Phosphoenolpyruvate <=> 2-Phospho-D-glycerate. Reaction R00658 (eno), as in step 9 of module M00001.
3) 2-Phospho-D-glycerate <=> 3-Phospho-D-glycerate. Reaction R01518 (gpmA), as in step 8 of module M00001.
4) 3-Phospho-D-glycerate <=> 3-Phospho-D-glyceroyl phosphate. Reaction R01512 (pgk), as in step 7 of module M00001.
5) 3-Phospho-D-glyceroyl phosphate <=> D-Glyceraldehyde 3-phosphate. Reaction R01061 (gapA), as in step 6 of module M00001.
6) D-Glyceraldehyde 3-phosphate <=> Glycerone phosphate. Reaction R01015 (tpiA), as in step 5 of module M00001.
7) Glycerone phosphate + D-Glyceraldehyde 3-phosphate <=> D-Fructose 1,6-bisphosphate. Reaction R01068 (cbbA), as in step 4 of module M00001.
8) D-Fructose 1,6-bisphosphate => D-Fructose 6-phosphate. D-Fructose 1,6-bisphosphate + H2O <=> D-Fructose 6-phosphate + Orthophosphate (R00762, EC 3.1.3.11). Catalysed by fructose-1,6-bisphosphatase I: fbp (BLTE_02200); fructose-1,6-bisphosphatase II / sedoheptulose-1,7-bisphosphatase: BLTE_19370.

## Pyruvate oxidation, pyruvate => acetyl-CoA (module M00307, complete in this genome)
1) Pyruvate + Thiamin diphosphate => 2-(alpha-Hydroxyethyl)thiamine diphosphate. Pyruvate + Thiamin diphosphate <=> 2-(alpha-Hydroxyethyl)thiamine diphosphate + CO2 (R00014, EC 1.2.4.1). Catalysed by pyruvate dehydrogenase E1 component subunit alpha: pdhA2 (BLTE_18720); pyruvate dehydrogenase E1 component subunit beta: pdhB (BLTE_18710).
2) 2-(alpha-Hydroxyethyl)thiamine diphosphate + Enzyme N6-(lipoyl)lysine <=> [Dihydrolipoyllysine-residue acetyltransferase] S-acetyldihydrolipoyllysine + Thiamin diphosphate (R03270, EC 1.2.4.1). Catalysed by pyruvate dehydrogenase E1 component subunit alpha: pdhA2; pyruvate dehydrogenase E1 component subunit beta: pdhB.
3) [Dihydrolipoyllysine-residue acetyltransferase] S-acetyldihydrolipoyllysine <=> Acetyl-CoA + Enzyme N6-(dihydrolipoyl)lysine. Acetyl-CoA + Enzyme N6-(dihydrolipoyl)lysine <=> CoA + [Dihydrolipoyllysine-residue acetyltransferase] S-acetyldihydrolipoyllysine (R02569, EC 2.3.1.12). Catalysed by pyruvate dehydrogenase E2 component (dihydrolipoyllysine-residue acetyltransferase): pdhC (BLTE_18700).
- Alternative to steps 1-3: Pyruvate => Acetyl-CoA. Pyruvate + CoA + NAD+ <=> Acetyl-CoA + CO2 + NADH + H+ (R00209, EC 1.2.1.104). Catalysed by pyruvate dehydrogenase E1 component subunit alpha: pdhA2; pyruvate dehydrogenase E1 component subunit beta: pdhB; dihydrolipoyl dehydrogenase: BLTE_18680, lpdA (BLTE_31010); pyruvate dehydrogenase E2 component (dihydrolipoyllysine-residue acetyltransferase): pdhC. Alternatively: 2 Reduced ferredoxin + Acetyl-CoA + CO2 + 2 H+ <=> 2 Oxidized ferredoxin + Pyruvate + CoA (R01196, EC 1.2.7.1, 1.2.7.11). Catalysed by 2-oxoglutarate/2-oxoacid ferredoxin oxidoreductase subunit alpha: BLTE_03270, BLTE_14960; 2-oxoglutarate/2-oxoacid ferredoxin oxidoreductase subunit beta: korB (BLTE_03260), BLTE_14950; pyruvate-ferredoxin/flavodoxin oxidoreductase: BLTE_11770. Alternatively: Pyruvate + CoA + Oxidized flavodoxin <=> Acetyl-CoA + CO2 + Reduced flavodoxin (R10866, EC 1.2.8.1). Catalysed by pyruvate-ferredoxin/flavodoxin oxidoreductase: BLTE_11770.
4) Enzyme N6-(dihydrolipoyl)lysine <=> Enzyme N6-(lipoyl)lysine. Enzyme N6-(dihydrolipoyl)lysine + NAD+ <=> Enzyme N6-(lipoyl)lysine + NADH + H+ (R07618, EC 1.8.1.4). Catalysed by dihydrolipoyl dehydrogenase: BLTE_18680, lpdA.

## Further reactions
- beta-D-Glucose => beta-D-Glucose 6-phosphate. ATP + beta-D-Glucose <=> ADP + beta-D-Glucose 6-phosphate (R01600, EC 2.7.1.2). Catalysed by glucokinase: glk.
- alpha-D-Glucose 6-phosphate <=> beta-D-Glucose 6-phosphate (R02739, EC 5.3.1.9). Catalysed by glucose-6-phosphate isomerase: BLTE_25160.
- alpha-D-Glucose 6-phosphate <=> beta-D-Fructose 6-phosphate (R02740, EC 5.3.1.9). Catalysed by glucose-6-phosphate isomerase: BLTE_25160.
- Pyruvate <=> Phosphoenolpyruvate. ATP + Pyruvate + Orthophosphate <=> AMP + Phosphoenolpyruvate + Diphosphate (R00206, EC 2.7.9.1). Catalysed by pyruvate, orthophosphate dikinase: ppdK (BLTE_24620).
- Acetate => Acetyl-CoA. ATP + Acetate + CoA <=> AMP + Diphosphate + Acetyl-CoA (R00235, EC 6.2.1.1). Catalysed by acetyl-CoA synthetase: BLTE_27000, acsA (BLTE_33140), BLTE_35080.
- Ethanol <=> Acetaldehyde. Ethanol + NADP+ <=> Acetaldehyde + NADPH + H+ (R00746, EC 1.1.1.2). Catalysed by alcohol dehydrogenase (NADP+): adhC1 (BLTE_05290).
- Ethanol <=> Acetaldehyde. Ethanol + NAD+ <=> Acetaldehyde + NADH + H+ (R00754, EC 1.1.1.1). Catalysed by alcohol dehydrogenase, propanol-preferring: BLTE_22010.
- D-Glucose 1-phosphate <=> alpha-D-Glucose 6-phosphate (R00959, EC 5.4.2.2). Catalysed by phosphoglucomutase: BLTE_35180; phosphomannomutase / phosphoglucomutase: BLTE_35200.

## Modules complete in this genome
- Glycolysis, core module involving three-carbon compounds (M00002)
- Gluconeogenesis, oxaloacetate => fructose-6P (M00003)
- Glycolysis (Embden-Meyerhof pathway), glucose => pyruvate (M00001)
- Pyruvate oxidation, pyruvate => acetyl-CoA (M00307)
